Pyridoxal 5'-phosphate salvage in Cocleimonas flava

Class: Cofactor metabolism. Proteins placed by automatic annotation (unreviewed entries).

Sub-pathway: pyridoxal 5'-phosphate from pyridoxine 5'-phosphate
Step 1 of 1: pyridoxal 5'-phosphate synthase (EC 1.4.3.5). Genes: pdxH (EV695_3744, A0A4R1EP03)
  pyridoxine 5'-phosphate + O2 = pyridoxal 5'-phosphate + H2O2 [RHEA:15149]
  pyridoxamine 5'-phosphate + O2 + H2O = pyridoxal 5'-phosphate + H2O2 + NH4(+) [RHEA:15817]
